One subsystem of AGORA2 Lysinibacillus sphaericus OT4b49, a genome-scale metabolic model of Lysinibacillus sphaericus OT4b49, version 2.01: 8 reactions and 9 genes.
Reactions are grouped by the subsystem they have in other AGORA2 strains.

1. 4-amino-5-hydroxymethyl-2-methylpyrimidine synthetase
   5-amino-1-(5-phospho-D-ribosyl)imidazole + H2O => 4-Amino-5-hydroxymethyl-2-methylpyrimidine + glycolaldehyde + 0.5 O2 + phosphate  (cytoplasm)
   Genes: Lysinibacillus_sphaericus_OT4b49__.RAST.CDS.4238

2. hydroxymethylpyrimidine kinase (ATP), EC 2.7.1.49
   4-Amino-5-hydroxymethyl-2-methylpyrimidine + ATP => 4-Amino-2-methyl-5-phosphomethylpyrimidine + ADP + H+  (cytoplasm)
   Genes: Lysinibacillus_sphaericus_OT4b49__.RAST.CDS.2912

3. phosphomethylpyrimidine kinase, EC 2.7.4.7
   4-Amino-2-methyl-5-phosphomethylpyrimidine + ATP => 2-Methyl-4-amino-5-hydroxymethylpyrimidine diphosphate + ADP  (cytoplasm)
   Genes: Lysinibacillus_sphaericus_OT4b49__.RAST.CDS.2912

4. thiamine-phosphate diphosphorylase, EC 2.5.1.3
   2-Methyl-4-amino-5-hydroxymethylpyrimidine diphosphate + 4-Methyl-5-(2-phosphoethyl)-thiazole + H+ => Diphosphate + Thiamin monophosphate  (cytoplasm)
   Genes: Lysinibacillus_sphaericus_OT4b49__.RAST.CDS.2913

5. 4-amino-2-methyl-5-phosphomethylpyrimidine synthetase
   5-amino-1-(5-phospho-D-ribosyl)imidazole + H2O + NAD+ => 4-Amino-2-methyl-5-phosphomethylpyrimidine + 2 Formate + 3 H+ + NADH  (cytoplasm)

6. hydroxyethylthiazole kinase, EC 2.7.1.50
   4-Methyl-5-(2-hydroxyethyl)-thiazole + ATP => 4-Methyl-5-(2-phosphoethyl)-thiazole + ADP + H+  (cytoplasm)
   Genes: Lysinibacillus_sphaericus_OT4b49__.RAST.CDS.2911

7. thiazole phosphate synthesis
   ATP + L-cysteine + 1-deoxy-D-xylulose 5-phosphate + L-tyrosine => 4-Hydroxy-benzyl alcohol + 4-Methyl-5-(2-phosphoethyl)-thiazole + L-alanine + AMP + CO2 + H2O + H+ + Diphosphate  (cytoplasm)
   Genes: unknown genes and (Lysinibacillus_sphaericus_OT4b49__.RAST.CDS.2658 or Lysinibacillus_sphaericus_OT4b49__.RAST.CDS.2131 or Lysinibacillus_sphaericus_OT4b49__.RAST.CDS.2916 or Lysinibacillus_sphaericus_OT4b49__.RAST.CDS.3052)

8. Thiamin Pyrophosphokinase (Ec 2.7.6.2)
   ATP + Thiamin => AMP + H+ + Thiamine diphosphate  (cytoplasm)
   Genes: Lysinibacillus_sphaericus_OT4b49__.RAST.CDS.362

Genes: Lysinibacillus_sphaericus_OT4b49__.RAST.CDS.4238, Lysinibacillus_sphaericus_OT4b49__.RAST.CDS.2911, Lysinibacillus_sphaericus_OT4b49__.RAST.CDS.2912, Lysinibacillus_sphaericus_OT4b49__.RAST.CDS.2658, Lysinibacillus_sphaericus_OT4b49__.RAST.CDS.2131, Lysinibacillus_sphaericus_OT4b49__.RAST.CDS.2916, Lysinibacillus_sphaericus_OT4b49__.RAST.CDS.3052, Lysinibacillus_sphaericus_OT4b49__.RAST.CDS.362, Lysinibacillus_sphaericus_OT4b49__.RAST.CDS.2913

Subsystem: Thiamine metabolism